Coenzyme A biosynthesis in Noviluteimonas gilva

Class: Cofactor biosynthesis. Proteins placed by automatic annotation (unreviewed entries).

Sub-pathway: CoA from (R)-pantothenate
Step 1 of 5: pantothenate kinase (EC 2.7.1.33). Genes: coaX (GN331_05255, A0A7C9HR57)
  (R)-pantothenate + ATP = (R)-4'-phosphopantothenate + ADP + H(+) [RHEA:16373]
Step 4 of 5: pantetheine-phosphate adenylyltransferase (EC 2.7.7.3). Genes: coaD (GN331_14445, A0A7C9LQE3)
  (R)-4'-phosphopantetheine + ATP + H(+) = 3'-dephospho-CoA + diphosphate [RHEA:19801]
Step 5 of 5: dephospho-CoA kinase (EC 2.7.1.24). Genes: coaE (GN331_06260, A0A7C9HRR9)
  3'-dephospho-CoA + ATP = ADP + CoA + H(+) [RHEA:18245]
